# Nucleotide excision repair - Eubacterium callanderi
KEGG pathway elm03420
Organism: Eubacterium callanderi (Prokaryotes > Bacteria > Clostridia > Eubacterium)
Projected from a reference pathway through KEGG orthologs, so not all of it need apply to this organism.
Class: Genetic Information Processing > Replication and repair

[Genes]
- ELI_3796: transcription-repair coupling factor [K03723; EC 5.6.2.4]
- ELI_3055: excinuclease ABC subunit A [K03701]
- ELI_3056: excinuclease ABC subunit B [K03702]
- ELI_3621: excinuclease ABC subunit C [K03703]
- ELI_0943: hypothetical protein [K03657; EC 5.6.2.4]
- ELI_4226: hypothetical protein [K03657; EC 5.6.2.4]
- ELI_4397: UvrD/REP helicase [K03657; EC 5.6.2.4]
- ELI_0944: DNA ligase [K01972; EC 6.5.1.2]
- ELI_1370: hypothetical protein [K10844; EC 5.6.2.3]
